3-deoxy-D-manno-octulosonate biosynthesis in Candidatus Riesia pediculischaeffi

Class: Carbohydrate biosynthesis. Proteins placed by automatic annotation (unreviewed entries).

Sub-pathway: 3-deoxy-D-manno-octulosonate from D-ribulose 5-phosphate
Step 3 of 3: 3-deoxy-manno-octulosonate-8-phosphatase (EC 3.1.3.45). Genes: AOQ87_02535 (A0A1V0HKZ6)
  3-deoxy-alpha-D-manno-2-octulosonate-8-phosphate + H2O = 3-deoxy-alpha-D-manno-oct-2-ulosonate + phosphate [RHEA:11500]
